One subsystem of AGORA2 Klebsiella sp OBRC7, a genome-scale metabolic model of Klebsiella sp OBRC7, version 2.01: 9 reactions and 9 genes.
Reactions are grouped by the subsystem they have in other AGORA2 strains.

- H2O + 1D-myo-inositol 1-phosphate(2-) -> myo-inositol + phosphate in the cytoplasm. Myo-Inositol 1-Phosphatase (EC 3.1.3.25), encoded by HMPREF1144_RS24915 or HMPREF1144_RS14505. Rhea 27673; KEGG R01185; MetaNetX MNXR101570.
- myo-inositol + NAD+ -> 2-Inosose + H+ + NADH in the cytoplasm. inositol 2 dehydrogenase (EC 1.1.1.18), encoded by HMPREF1144_RS09390 or HMPREF1144_RS09385. MetaNetX MNXR3109.
- 2-Inosose -> D-2,3-Diketo 4-deoxy-epi-inositol + H2O in the cytoplasm. 2-Inosose dehydratase (EC 4.2.1.44), encoded by HMPREF1144_RS07410 or HMPREF1144_RS06550. MetaNetX MNXR73960.
- D-2,3-Diketo 4-deoxy-epi-inositol + H2O -> 2-deoxy-5-keto-D-gluconic acid + H+ in the cytoplasm. D-2,3-Diketo 4-deoxy-epi-inositol dehydratase (EC 3.7.1), encoded by HMPREF1144_RS07425. MetaNetX MNXR87216.
- 5-Deoxy glucuronic acid <-> 2-deoxy-5-keto-D-gluconic acid in the cytoplasm. 5-deoxy-glucuronate isomerase (EC 5.3.1.-) (EC 5.3.1.30), encoded by HMPREF1144_RS07440. MetaNetX MNXR18179.
- ATP + 2-deoxy-5-keto-D-gluconic acid -> ADP + 6-phosphonato-5-dehydro-2-deoxy-D-gluconate(3-) + H+ in the cytoplasm. 2-Deoxy-5-Keto-D-gluconate kinase (EC 2.7.1.92), encoded by HMPREF1144_RS07440 and HMPREF1144_RS07430. MetaNetX MNXR8291.
- D-2,3-Diketo 4-deoxy-epi-inositol + H2O -> 5-Deoxy glucuronic acid + H+ in the cytoplasm. D-2,3-Dikety 4-deoxy-epi-inisitol dehydratase (EC 3.7.1.22), encoded by HMPREF1144_RS07425. MetaNetX MNXR75503.
- H2O + 1D-myo-inositol 3-phosphate(2-) -> myo-inositol + phosphate in the cytoplasm. Myo-Inositol 3-Phosphatase (EC 3.1.3.25), encoded by HMPREF1144_RS24915 or HMPREF1144_RS14505. Rhea 30742; KEGG R01187; MetaNetX MNXR101574.
- H2O + 1D-myo-inositol 4-phosphate(2-) -> myo-inositol + phosphate in the cytoplasm. Myo-Inositol 4-Phosphatase (EC 3.1.3.25), encoded by HMPREF1144_RS24915 or HMPREF1144_RS14505. Rhea 30738; KEGG R01186; MetaNetX MNXR101579.

Genes: HMPREF1144_RS07410, HMPREF1144_RS06550, HMPREF1144_RS07440, HMPREF1144_RS07430, HMPREF1144_RS07425, HMPREF1144_RS09390, HMPREF1144_RS09385, HMPREF1144_RS24915, HMPREF1144_RS14505

Subsystem: Inositol phosphate metabolism